Porphyrin metabolism - Mycobacterium antarcticum
KEGG pathway myq00860
Organism: Mycobacterium antarcticum (Prokaryotes > Bacteria > Actinomycetota > Mycolicibacterium)
Derived from the reference map by orthology, which does not show that the pathway is active here.
Only part of this genome's gene assignments is listed here.
Class: Metabolism > Metabolism of cofactors and vitamins

Porphyrins are a group of chemical compounds with the backbone ring structure consisting of four linked pyrrole units. Metal complexes of porphyrins, as well as those of corrinoids with the one-carbon shorter ring structure, play important biological roles. They include iron-containing heme, magnesium-containing chlorophyll, nickel-containing coenzyme F430 and cobalt-containing cobamide (such as vitamin B12 coenzyme) as shown in this map.

Cobalamin biosynthesis, cobyrinate a,c-diamide => cobalamin (module M00122, complete in this genome)
1) Cob(II)yrinate a,c diamide => Adenosyl cobyrinate a,c diamide. 2 ATP + 2 Cob(II)yrinate a,c diamide + [Reduced NADPH---hemoprotein reductase] <=> 2 Triphosphate + 2 Adenosyl cobyrinate a,c diamide + [Oxidized NADPH---hemoprotein reductase] (R12184, EC 2.5.1.17). Catalysed by cob(I)alamin adenosyltransferase: cobO (TUM20985_35930).
2) Adenosyl cobyrinate a,c diamide => Adenosyl cobyrinate hexaamide. Adenosyl cobyrinate a,c diamide + 4 L-Glutamine + 4 ATP + 4 H2O <=> Adenosyl cobyrinate hexaamide + 4 L-Glutamate + 4 Orthophosphate + 4 ADP (R05225, EC 6.3.5.10). Catalysed by adenosylcobyric acid synthase: cobQ (TUM20985_36130).
3) Adenosyl cobyrinate hexaamide => Adenosyl cobinamide. ATP + Adenosyl cobyrinate hexaamide + (R)-1-Aminopropan-2-ol <=> ADP + Orthophosphate + Adenosyl cobinamide (R07302, EC 6.3.1.10). Catalysed by adenosylcobinamide-phosphate synthase: cobD (TUM20985_21570).
4) Adenosyl cobinamide => Adenosyl cobinamide phosphate. Adenosyl cobinamide + ATP <=> Adenosyl cobinamide phosphate + ADP (R05221, EC 2.7.1.156). Catalysed by adenosylcobinamide kinase / adenosylcobinamide-phosphate guanylyltransferase: cobU (TUM20985_21990). Alternatively: Adenosyl cobinamide + GTP <=> Adenosyl cobinamide phosphate + GDP (R06558, EC 2.7.1.156). Catalysed by adenosylcobinamide kinase / adenosylcobinamide-phosphate guanylyltransferase: cobU.
  Alternative to steps 3-4: Adenosyl cobyrinate hexaamide => Adenosyl cobinamide phosphate. Adenosyl cobyrinate hexaamide + D-1-Aminopropan-2-ol O-phosphate + ATP <=> Adenosyl cobinamide phosphate + ADP + Orthophosphate (R06529, EC 6.3.1.10). Catalysed by adenosylcobinamide-phosphate synthase: cobD.
5) Adenosyl cobinamide phosphate => Adenosine-GDP-cobinamide. Adenosyl cobinamide phosphate + GTP <=> Adenosine-GDP-cobinamide + Diphosphate (R05222, EC 2.7.7.62). Catalysed by adenosylcobinamide kinase / adenosylcobinamide-phosphate guanylyltransferase: cobU.
6) New starting compound: Dimethylbenzimidazole => N1-(5-Phospho-alpha-D-ribosyl)-5,6-dimethylbenzimidazole. Nicotinate D-ribonucleotide + Dimethylbenzimidazole <=> Nicotinate + N1-(5-Phospho-alpha-D-ribosyl)-5,6-dimethylbenzimidazole + H+ (R04148, EC 2.4.2.21). Catalysed by nicotinate-nucleotide--dimethylbenzimidazole phosphoribosyltransferase: cobT (TUM20985_21980).
7) N1-(5-Phospho-alpha-D-ribosyl)-5,6-dimethylbenzimidazole => alpha-Ribazole. Reaction R04594.
8) Adenosine-GDP-cobinamide + alpha-Ribazole => Cobamide coenzyme. Cobamide coenzyme + GMP <=> Adenosine-GDP-cobinamide + alpha-Ribazole (R05223, EC 2.7.8.26). Catalysed by adenosylcobinamide-GDP ribazoletransferase: cobS (TUM20985_21970).

Cobalamin biosynthesis, aerobic, uroporphyrinogen III => precorrin 2 => cobyrinate a,c-diamide (module M00925, partly present)
1) Uroporphyrinogen III => Precorrin 2. 2 S-Adenosyl-L-methionine + Uroporphyrinogen III <=> 2 S-Adenosyl-L-homocysteine + Precorrin 2 (R03194, EC 2.1.1.107). Catalysed by uroporphyrin-III C-methyltransferase / precorrin-2 dehydrogenase / sirohydrochlorin ferrochelatase: cobA (TUM20985_35910); uroporphyrinogen III methyltransferase / synthase: hemD (TUM20985_50210).
2) Precorrin 2 => Precorrin 3A. Reaction R03948.
3) Precorrin 3A => Precorrin 3B. Precorrin 3A + Oxygen + NADH + H+ <=> Precorrin 3B + NAD+ + H2O (R05217, EC 1.14.13.83). Catalysed by precorrin-3B synthase: cobG (TUM20985_23430).
4) Precorrin 3B => Precorrin 4. Reaction R05180.
5) Precorrin 4 => Precorrin 5. S-Adenosyl-L-methionine + Precorrin 4 <=> S-Adenosyl-L-homocysteine + Precorrin 5 (R05181, EC 2.1.1.133). Catalysed by precorrin-4/cobalt-precorrin-4 C11-methyltransferase: cobM (TUM20985_23380).
6) Precorrin 5 => Precorrin 6X. Precorrin 6X + Acetate + S-Adenosyl-L-homocysteine <=> Precorrin 5 + S-Adenosyl-L-methionine + H2O (R05219, EC 2.1.1.152). Catalysed by precorrin-6A synthase: cobF (TUM20985_09930).
7) Precorrin 6X => Precorrin 6Y. Precorrin 6Y + NADP+ <=> Precorrin 6X + NADPH + H+ (R05150, EC 1.3.1.54). Catalysed by precorrin-6A/cobalt-precorrin-6A reductase: cobK (TUM20985_23390).
8) Precorrin 6Y => Precorrin 8X. 2 S-Adenosyl-L-methionine + Precorrin 6Y <=> 2 S-Adenosyl-L-homocysteine + Precorrin 8X + CO2 (R05149, EC 2.1.1.132). Catalysed by precorrin-6B C5,15-methyltransferase / cobalt-precorrin-6B C5,C15-methyltransferase: cobL (TUM20985_23370).
9) Precorrin 8X <=> Hydrogenobyrinate (R05177, EC 5.4.99.61). Catalysed by precorrin-8X/cobalt-precorrin-8 methylmutase: cobH (TUM20985_23420).
10) Hydrogenobyrinate => Hydrogenobyrinate a,c diamide. Hydrogenobyrinate + 2 L-Glutamine + 2 ATP + 2 H2O <=> Hydrogenobyrinate a,c diamide + 2 Orthophosphate + 2 L-Glutamate + 2 ADP (R05224, EC 6.3.5.9). Catalysed by cobyrinic acid a,c-diamide synthase: cobB_2 (TUM20985_35920).
11) Hydrogenobyrinate a,c diamide => Cob(II)yrinate a,c diamide. Hydrogenobyrinate a,c diamide + Cobalt ion + ATP + H2O <=> Cob(II)yrinate a,c diamide + Orthophosphate + ADP + H+ (R05227, EC 6.6.1.2). Catalysed by cobaltochelatase CobN: cobN (TUM20985_23450).

Heme biosynthesis, plants and bacteria, glutamate => heme (module M00121, partly present)
1) L-Glutamate => L-Glutamyl-tRNA(Glu). tRNA(Glu) + L-Glutamate + ATP <=> L-Glutamyl-tRNA(Glu) + Diphosphate + AMP (R05578, EC 6.1.1.17). Catalysed by glutamyl-tRNA synthetase: gltX_1 (TUM20985_04100), gltX_2 (TUM20985_37490).
2) L-Glutamyl-tRNA(Glu) => (S)-4-Amino-5-oxopentanoate. L-Glutamyl-tRNA(Glu) + NADPH + H+ <=> (S)-4-Amino-5-oxopentanoate + tRNA(Glu) + NADP+ (R04109, EC 1.2.1.70). Catalysed by glutamyl-tRNA reductase: hemA (TUM20985_50230).
3) (S)-4-Amino-5-oxopentanoate => 5-Aminolevulinate. Reaction R02272.
4) 5-Aminolevulinate => Porphobilinogen. 2 5-Aminolevulinate <=> Porphobilinogen + 2 H2O (R00036, EC 4.2.1.24). Catalysed by porphobilinogen synthase: hemB (TUM20985_50200).
5) Porphobilinogen => Hydroxymethylbilane. 4 Porphobilinogen + H2O <=> Hydroxymethylbilane + 4 Ammonia (R00084, EC 2.5.1.61). Catalysed by hydroxymethylbilane synthase: hemC (TUM20985_50220).
6) Hydroxymethylbilane => Uroporphyrinogen III. Hydroxymethylbilane <=> Uroporphyrinogen III + H2O (R03165, EC 4.2.1.75). Catalysed by uroporphyrinogen III methyltransferase / synthase: hemD.
7) Uroporphyrinogen III => Coproporphyrinogen III. Uroporphyrinogen III <=> Coproporphyrinogen III + 4 CO2 (R03197, EC 4.1.1.37). Catalysed by uroporphyrinogen decarboxylase: hemE (TUM20985_34450).
8) Coproporphyrinogen III => Protoporphyrinogen IX. Reaction R03220 or R06895.
9) Protoporphyrinogen IX => Protoporphyrin. Protoporphyrinogen IX + 3 Oxygen <=> Protoporphyrin + 3 Hydrogen peroxide (R03222, EC 1.3.3.4). Catalysed by protoporphyrinogen/coproporphyrinogen III oxidase: hemG (TUM20985_34440).
10) Protoporphyrin => Heme. Protoporphyrin + Fe2+ <=> Heme + 2 H+ (R00310, EC 4.98.1.1). Catalysed by protoporphyrin/coproporphyrin ferrochelatase: hemH (TUM20985_31280).

Siroheme biosynthesis, glutamyl-tRNA => siroheme (module M00846, partly present)
1) L-Glutamyl-tRNA(Glu) => (S)-4-Amino-5-oxopentanoate. Reaction R04109 (hemA), as in step 2 of module M00121.
2) (S)-4-Amino-5-oxopentanoate => 5-Aminolevulinate. Reaction R02272.
3) 5-Aminolevulinate => Porphobilinogen. Reaction R00036 (hemB), as in step 4 of module M00121.
4) Porphobilinogen => Hydroxymethylbilane. Reaction R00084 (hemC), as in step 5 of module M00121.
5) Hydroxymethylbilane => Uroporphyrinogen III. Reaction R03165 (hemD), as in step 6 of module M00121.
6) Uroporphyrinogen III => Precorrin 2. Reaction R03194 (cobA, hemD), as in step 1 of module M00925.
7) Precorrin 2 => Sirohydrochlorin. Precorrin 2 + NAD+ <=> Sirohydrochlorin + NADH + H+ (R03947, EC 1.3.1.76). Catalysed by uroporphyrin-III C-methyltransferase / precorrin-2 dehydrogenase / sirohydrochlorin ferrochelatase: cobA.
8) Sirohydrochlorin => Siroheme. Siroheme + 2 H+ <=> Fe2+ + Sirohydrochlorin (R02864, EC 4.99.1.4). Catalysed by uroporphyrin-III C-methyltransferase / precorrin-2 dehydrogenase / sirohydrochlorin ferrochelatase: cobA.

Heme biosynthesis, bacteria, glutamyl-tRNA => coproporphyrin III => heme (module M00926, partly present)
1) L-Glutamyl-tRNA(Glu) => (S)-4-Amino-5-oxopentanoate. Reaction R04109 (hemA), as in step 2 of module M00121.
2) (S)-4-Amino-5-oxopentanoate => 5-Aminolevulinate. Reaction R02272.
3) 5-Aminolevulinate => Porphobilinogen. Reaction R00036 (hemB), as in step 4 of module M00121.
4) Porphobilinogen => Hydroxymethylbilane. Reaction R00084 (hemC), as in step 5 of module M00121.
5) Hydroxymethylbilane => Uroporphyrinogen III. Reaction R03165 (hemD), as in step 6 of module M00121.
6) Uroporphyrinogen III => Coproporphyrinogen III. Reaction R03197 (hemE), as in step 7 of module M00121.
7) Coproporphyrinogen III => Coproporphyrin III. Coproporphyrinogen III + 3 Oxygen <=> Coproporphyrin III + 3 Hydrogen peroxide (R04178, EC 1.3.3.15). Catalysed by protoporphyrinogen/coproporphyrinogen III oxidase: hemG.
8) Coproporphyrin III => Fe-coproporphyrin III. Fe-coproporphyrin III + 2 H+ <=> Coproporphyrin III + Fe2+ (R11329, EC 4.99.1.9). Catalysed by protoporphyrin/coproporphyrin ferrochelatase: hemH.
9) Fe-coproporphyrin III => Heme. Reaction R11522.

Further reactions
  Cobalt-precorrin 4 => Cobalt-precorrin 5A. Cobalt-precorrin 4 + S-Adenosyl-L-methionine <=> Cobalt-precorrin 5A + S-Adenosyl-L-homocysteine (R05810, EC 2.1.1.271). Catalysed by precorrin-4/cobalt-precorrin-4 C11-methyltransferase: cobM.
  Cobalt-precorrin 6 => Cobalt-dihydro-precorrin 6. Cobalt-precorrin 6 + NADH + H+ <=> Cobalt-dihydro-precorrin 6 + NAD+ (R05812, EC 1.3.1.106). Catalysed by precorrin-6A/cobalt-precorrin-6A reductase: cobK.
  Cobalt-dihydro-precorrin 6 => Cobalt-precorrin 7. Cobalt-dihydro-precorrin 6 + S-Adenosyl-L-methionine <=> Cobalt-precorrin 7 + S-Adenosyl-L-homocysteine + CO2 (R07774, EC 2.1.1.196). Catalysed by precorrin-6B C5,15-methyltransferase / cobalt-precorrin-6B C5,C15-methyltransferase: cobL.
  Cobalt-precorrin 7 => Cobalt-precorrin 8. Cobalt-precorrin 7 + S-Adenosyl-L-methionine <=> Cobalt-precorrin 8 + S-Adenosyl-L-homocysteine (R07775, EC 2.1.1.289). Catalysed by precorrin-6B C5,15-methyltransferase / cobalt-precorrin-6B C5,C15-methyltransferase: cobL.
  Cobalt-precorrin 8 <=> Cobyrinate (R05814, EC 5.4.99.60). Catalysed by precorrin-8X/cobalt-precorrin-8 methylmutase: cobH.
  Cobyrinate => Cob(II)yrinate a,c diamide. Cobyrinate + 2 L-Glutamine + 2 ATP + 2 H2O <=> Cob(II)yrinate a,c diamide + 2 L-Glutamate + 2 ADP + 2 Orthophosphate (R05815, EC 6.3.5.11). Catalysed by cobyrinic acid a,c-diamide synthase: cobB_2.
  Cob(I)yrinate a,c diamide => Adenosyl cobyrinate a,c diamide. Cob(I)yrinate a,c diamide + ATP <=> Adenosyl cobyrinate a,c diamide + Triphosphate (R05220, EC 2.5.1.17). Catalysed by cob(I)alamin adenosyltransferase: cobO.
  Uroporphyrinogen I => Coproporphyrinogen I. Uroporphyrinogen I <=> Coproporphyrinogen I + 4 CO2 (R04972, EC 4.1.1.37). Catalysed by uroporphyrinogen decarboxylase: hemE.
  Fe2+ => Fe3+. Oxygen + 4 Fe2+ + 4 H+ <=> 4 Fe3+ + 2 H2O (R00078, EC 1.16.3.1). Catalysed by bacterioferritin: bfr (TUM20985_26050); multicopper oxidase: mmcO (TUM20985_21390).
  Heme => Heme O. Heme + H2O + trans,trans-Farnesyl diphosphate <=> Heme O + Diphosphate (R07411, EC 2.5.1.141). Catalysed by heme o synthase: ctaB (TUM20985_31580).
  Cob(I)alamin => Cobamide coenzyme. ATP + Cob(I)alamin <=> Triphosphate + Cobamide coenzyme (R01492, EC 2.5.1.17). Catalysed by cob(I)alamin adenosyltransferase: cobO.
  Cobinamide => Adenosyl cobinamide. ATP + Cobinamide <=> Triphosphate + Adenosyl cobinamide (R07268, EC 2.5.1.17). Catalysed by cob(I)alamin adenosyltransferase: cobO.

Modules complete in this genome
  Cobalamin biosynthesis, cobyrinate a,c-diamide => cobalamin (M00122)
